16bestgem Undaria pinnatifida: L-citrulline biosynthesis
Organism: Undaria pinnatifida
6 reactions and 14 genes.

1. L-Arginine amidinohydrolase (ARGINASE-RXN)
   H2O + L-arginine <-> urea + L-ornithine  (cytosol)
   Genes: (UNPIN0006CG0100) or (UNPIN0125CG0120) or (UNPIN0523CG0080 and UNPIN0547CG0100) or (UNPIN0325CG0130) or (UNPIN0328CG0070)

2. Carbamoyl-phosphate:L-ornithine carbamoyltransferase (ORNCARBAMTRANSFER-RXN)
   L-ornithine + carbamoyl phosphate <-> H+ + L-citrulline + phosphate  (cytosol)
   Genes: (UNPIN0227CG0190) or (UNPIN0576CG0100)

3. Ornithine--oxo-glutarate aminotransferase (ORNITHINE-GLU-AMINOTRANSFERASE-RXN)
   L-ornithine + 2-oxoglutarate <-> L-glutamate + L-glutamate-5-semialdehyde  (cytosol)
   Genes: (UNPIN0068CG0110) or (UNPIN0031CG0020 and UNPIN0671CG0160)

4. ATP:L-glutamate 5-phosphotransferase (GLUTKIN-RXN)
   L-glutamate + ATP -> γ-L-glutamyl 5-phosphate + ADP  (cytosol)
   Genes: (UNPIN1101CG0040 and UNPIN3236CG0010) or (UNPIN0222CG0050)

5. L-Glutamate-5-semialdehyde:NADP+ 5-oxidoreductase (phosphorylationg) (GLUTSEMIALDEHYDROG-RXN)
   γ-L-glutamyl 5-phosphate + NADPH + H+ -> L-glutamate-5-semialdehyde + phosphate + NADP+  (cytosol)
   Genes: UNPIN1101CG0040 and UNPIN3236CG0010

6. L-glutamate 5-semialdehyde dehydratase (spontaneous) (SPONTPRO-RXN)
   H+ + H2O + (S)-1-pyrroline-5-carboxylate <-> L-glutamate-5-semialdehyde  (cytosol)